Chromatin organisation > DNA methylation > RNA-independent DNA methylation > BRAT1-BRP1 anti-silencing regulator complex
Elaeis guineensis, MapMan bin assignment (PLAZA 5.0)

Identifier: 12.5.2.6
Parent bin: Chromatin organisation > DNA methylation > RNA-independent DNA methylation
Child terms with annotated genes: Chromatin organisation > DNA methylation > RNA-independent DNA methylation > BRAT1-BRP1 anti-silencing regulator complex > component BRAT1 (1); Chromatin organisation > DNA methylation > RNA-independent DNA methylation > BRAT1-BRP1 anti-silencing regulator complex > component BRP1 (1)

Chromatin organisation > DNA methylation > RNA-independent DNA methylation > BRAT1-BRP1 anti-silencing regulator complex > component BRAT1 (1):
p5.00_sc00481_p0009

Chromatin organisation > DNA methylation > RNA-independent DNA methylation > BRAT1-BRP1 anti-silencing regulator complex > component BRP1 (1):
p5.00_sc00065_p0036
